Purine and Pyrimidine Biosynthesis in Caenibacillus caldisaponilyticus B157
Subsystem of EMBL GEMs Caenibacillus caldisaponilyticus B157, a genome-scale metabolic model of Caenibacillus caldisaponilyticus B157. It holds 17 reactions and 20 genes.
The model file names no subsystems; reactions are grouped by the subsystem or pathway that their identifiers have in BiGG, VMH, KEGG or MetaCyc, so a group may be only a fragment of its pathway.

1. Adenylosuccinate synthase (ADSS), EC 6.3.4.4
   L-Aspartate + GTP + IMP → N6-(1,2-Dicarboxyethyl)-AMP + GDP + 2 H+ + Phosphate  (cytosol)
   Genes: WP_077616639.1

2. Adenylsuccinate lyase (ADSL1r), EC 4.3.2.2
   N6-(1,2-Dicarboxyethyl)-AMP ⇌ AMP + Fumarate  (cytosol)
   Genes: WP_077614273.1

3. Adenylosuccinate lyase (ADSL2r), EC 4.3.2.2
   (S)-2-[5-Amino-1-(5-phospho-D-ribosyl)imidazole-4-carboxamido]succinate ⇌ 5-Amino-1-(5-Phospho-D-ribosyl)imidazole-4-carboxamide + Fumarate  (cytosol)
   Genes: WP_077614273.1

4. Phosphoribosylaminoimidazolecarboxamide formyltransferase (AICART), EC 2.1.2.3
   10-Formyltetrahydrofolate + 5-Amino-1-(5-Phospho-D-ribosyl)imidazole-4-carboxamide ⇌ 5-Formamido-1-(5-phospho-D-ribosyl)imidazole-4-carboxamide + 5,6,7,8-Tetrahydrofolate  (cytosol)
   Genes: WP_077614279.1

5. Phosphoribosylglycinamide formyltransferase (GARFT), EC 2.1.2.2
   10-Formyltetrahydrofolate + N1-(5-Phospho-D-ribosyl)glycinamide ⇌ N2-Formyl-N1-(5-phospho-D-ribosyl)glycinamide + H+ + 5,6,7,8-Tetrahydrofolate  (cytosol)
   Genes: WP_077614278.1

6. Aspartate carbamoyltransferase (ASPCT), EC 2.1.3.2
   L-Aspartate + Carbamoyl phosphate → N-Carbamoyl-L-aspartate + H+ + Phosphate  (cytosol)
   Genes: WP_077615024.1

7. Dihydroorotase (DHORTS), EC 3.5.2.3
   (S)-Dihydroorotate + H2O ⇌ N-Carbamoyl-L-aspartate + H+  (cytosol)
   Genes: WP_077615025.1

8. CTP synthase (glutamine) (CTPS2), EC 6.3.4.2
   ATP + L-Glutamine + H2O + UTP → ADP + CTP + L-Glutamate + 2 H+ + Phosphate  (cytosol)
   Genes: WP_077614182.1 or WP_077616765.1

9. Dihydoorotic acid dehydrogenase  irreversible (DHORDi), EC 1.3.99.11
   (S)-Dihydroorotate + O2 → Hydrogen peroxide + Orotate  (cytosol)
   Genes: WP_077615028.1 and WP_077615029.1

10. Orotate phosphoribosyltransferase (ORPT), EC 2.4.2.10
   Orotidine 5'-phosphate + Diphosphate ⇌ Orotate + 5-Phospho-alpha-D-ribose 1-diphosphate  (cytosol)
   Genes: WP_077615031.1

11. Glutamine phosphoribosyldiphosphate amidotransferase (GLUPRT), EC 2.4.2.14
   L-Glutamine + H2O + 5-Phospho-alpha-D-ribose 1-diphosphate → L-Glutamate + Diphosphate + 5-Phospho-beta-D-ribosylamine  (cytosol)
   Genes: WP_077614276.1

12. Phosphoribosylglycinamide synthase (PRAGSr), EC 6.3.4.13
   ATP + Glycine + 5-Phospho-beta-D-ribosylamine ⇌ ADP + N1-(5-Phospho-D-ribosyl)glycinamide + H+ + Phosphate  (cytosol)
   Genes: WP_077614303.1

13. IMP dehydrogenase (IMPD), EC 1.1.1.205
   H2O + IMP + NAD+ → H+ + NADH + Xanthosine 5'-phosphate  (cytosol)
   Genes: WP_077615179.1 or WP_077616202.1

14. GMP synthase (GMPS2), EC 6.3.5.2
   ATP + L-Glutamine + H2O + Xanthosine 5'-phosphate → AMP + L-Glutamate + GMP + 2 H+ + Diphosphate  (cytosol)
   Genes: WP_077614267.1 or WP_077614629.1

15. Guanylate kinase  GMPdATP (GK2), EC 2.7.4.8
   DATP + GMP ⇌ DADP + GDP  (cytosol)
   Genes: WP_077615035.1

16. Orotidine-5'-phosphate decarboxylase (OMPDC), EC 4.1.1.23
   H+ + Orotidine 5'-phosphate → CO2 + UMP  (cytosol)
   Genes: WP_077615030.1

17. Phosphoribosylaminoimidazolesuccinocarboxamide synthase (PRASCSi), EC 6.3.2.6
   5-amino-1-(5-phospho-D-ribosyl)imidazole-4-carboxylate + L-Aspartate + ATP → (S)-2-[5-Amino-1-(5-phospho-D-ribosyl)imidazole-4-carboxamido]succinate + ADP + H+ + Phosphate  (cytosol)
   Genes: WP_077614274.1